# Selenocompound metabolism - Paraprevotella clara
KEGG pathway pclr00450
Organism: Paraprevotella clara (Prokaryotes > Bacteria > Bacteroidota > Paraprevotella)
Genes are placed on KEGG's reference pathway by orthology. The organism may not use every step.
Class: Metabolism > Metabolism of other amino acids

Reactions
L-Selenocysteine => L-Alanine + Hydrogen selenide. L-Selenocysteine + Reduced acceptor <=> Hydrogen selenide + L-Alanine + Acceptor (R03599, EC 4.4.1.16). Catalysed by cysteine desulfurase / selenocysteine lyase: PC1C4_08060.
Selenate => Adenylyl selenate. ATP + Selenate <=> Diphosphate + Adenylyl selenate (R04929, EC 2.7.7.4). Catalysed by sulfate adenylyltransferase subunit 1: cysN (PC1C4_25050); sulfate adenylyltransferase subunit 2: cysD (PC1C4_25060).
L-Selenocystathionine => Selenohomocysteine. L-Selenocystathionine + H2O <=> Selenohomocysteine + Ammonia + Pyruvate (R04941, EC 4.4.1.13). Catalysed by cysteine-S-conjugate beta-lyase: PC1C4_25210.
Selenohomocysteine => L-Selenomethionine. Selenohomocysteine + 5-Methyltetrahydropteroyltri-L-glutamate <=> L-Selenomethionine + Tetrahydropteroyltri-L-glutamate (R09365, EC 2.1.1.13). Catalysed by 5-methyltetrahydrofolate--homocysteine methyltransferase: PC1C4_16670.
L-Selenomethionine => Selenomethionyl-tRNA(Met). ATP + L-Selenomethionine + tRNA(Met) <=> AMP + Diphosphate + Selenomethionyl-tRNA(Met) (R04773, EC 6.1.1.10). Catalysed by methionyl-tRNA synthetase: metG (PC1C4_03040).
Selenite => Hydrogen selenide. Hydrogen selenide + 3 NADP+ + 3 H2O <=> Selenite + 3 NADPH + 5 H+ (R03596, EC 1.8.1.9). Catalysed by thioredoxin reductase (NADPH): PC1C4_27360.
Methylselenic acid => Methaneselenol. 2 NADPH + 2 H+ + Methylselenic acid <=> 2 NADP+ + 2 H2O + Methaneselenol (R09372, EC 1.8.1.9). Catalysed by thioredoxin reductase (NADPH): PC1C4_27360.
